Molybdopterin biosynthesis in Amnibacterium setariae

Class: Cofactor biosynthesis. Proteins placed by automatic annotation (unreviewed entries).

Member: molybdopterin molybdotransferase (EC 2.10.1.1). Genes: D1781_04710 (A0A3A1U1G8), D1781_14855 (A0A3A1U2I6)
  adenylyl-molybdopterin + molybdate = Mo-molybdopterin + AMP + H(+) [RHEA:35047]
Member: GTP 3',8-cyclase (EC 4.1.99.22). Genes: moaA (D1781_14875, A0A3A1TZF4)
  GTP + AH2 + S-adenosyl-L-methionine = (8S)-3',8-cyclo-7,8-dihydroguanosine 5'-triphosphate + 5'-deoxyadenosine + L-methionine + A + H(+) [RHEA:49576]
Member: cyclic pyranopterin monophosphate synthase (EC 4.6.1.17). Genes: moaC (D1781_14860, A0A3A1U4A9)
  (8S)-3',8-cyclo-7,8-dihydroguanosine 5'-triphosphate = cyclic pyranopterin phosphate + diphosphate [RHEA:49580]
